Cytoskeleton organisation > microtubular network > microtubule Tubulin heterodimer formation > Augmin gamma-Tubulin Ring Complex recruiting complex > component AUG2
Oropetium thomaeum, MapMan bin assignment (PLAZA 5.0)

Identifier: 20.1.2.2.2
Parent bin: Cytoskeleton organisation > microtubular network > microtubule Tubulin heterodimer formation > Augmin gamma-Tubulin Ring Complex recruiting complex

Genes assigned to this bin (1):
- Ot_Chr9_g14006
